EMBL GEMs Seinonella peptonophila DSM 44666: Membrane bioenergetics
Organism: Seinonella peptonophila DSM 44666
3 reactions and 6 genes.
The model file names no subsystems; reactions are grouped by the subsystem or pathway that their identifiers have in BiGG, VMH, KEGG or MetaCyc, so a group may be only a fragment of its pathway.

1. FMN reductase  NADPH dependent (FMNRy)
   FMN + H+ + NADPH => NADP+ + Flavin mononucleotide reduced  (cytosol)
   Genes: WP_073151188.1

2. Menauinol oxidase  72 protons (CYTB_B3)
   4 H+ [cytosol] + 0.5 O2 [cytosol] + Menaquinol 7 [cytosol] => H2O [cytosol] + 4 H+ [extracellular space] + Menaquinone 7 [cytosol]
   Genes: WP_073150905.1 and WP_073150910.1 and WP_073150913.1 and WP_073150918.1

3. NADH dehydrogenase  Menaquinone 7  no proton (NADH4)
   H+ + NADH + Menaquinone 7 => NAD+ + Menaquinol 7  (cytosol)
   Genes: WP_073154331.1